Organism: Gellertiella hungarica. Proteins placed by automatic annotation (unreviewed entries).

Member: L-rhamnose mutarotase (EC 5.1.3.32). Genes: rhaM (GGR23_003423, A0A7W6J7F8)
  alpha-L-rhamnose = beta-L-rhamnose [RHEA:25584]

Pathway: L-rhamnose metabolism (carbohydrate metabolism) in Gellertiella hungarica.
